Organism: Eucalyptus grandis
Source: MapMan bin assignment (MapMan 3, Phytozome 201)

Genes assigned to this bin (12):
- LOC104453721 (putative 1-phosphatidylinositol-3-phosphate 5-kinase FAB1C)
- LOC104449538 (putative 1-phosphatidylinositol-3-phosphate 5-kinase FAB1D)
- XM_030639328.1
- LOC104441344 (uncharacterized LOC104441344)
- EUGRSUZ_D02140
- LOC104437951 (1-phosphatidylinositol-3-phosphate 5-kinase FAB1A)
- EUGRSUZ_G01110
- LOC104422896 (1-phosphatidylinositol-3-phosphate 5-kinase FAB1B)
- LOC104444168 (phosphatidylinositol 4-phosphate 5-kinase 4)
- LOC104454538 (phosphatidylinositol 4-phosphate 5-kinase 6)
- LOC104419961 (phosphatidylinositol 4-phosphate 5-kinase 7)
- LOC104438996 (phosphatidylinositol 4-phosphate 5-kinase 9)

MapMan bin: signalling > phosphinositides > phosphatidylinositol-4-phosphate 5-kinase
Identifier: 30.4.1
Parent bin: signalling > phosphinositides
